Pathway: Sulfur relay system - Mannheimia sp. USDA-ARS-USMARC-1261
KEGG pathway mvr04122
Organism: Mannheimia sp. USDA-ARS-USMARC-1261 (Prokaryotes > Bacteria > other Gammaproteobacteria > Mannheimia)
Genes are placed on KEGG's reference pathway by orthology. The organism may not use every step.
Class: Genetic Information Processing > Folding, sorting and degradation

[Interactions and regulation (reference wiring, genes placed by orthology)]
  X781_14730 [iscS] activates X781_4460 [tusA].
  X781_4460 [tusA] activates X781_1370 [tusD].
  X781_1370 [tusD] activates X781_1380 [tusC] and X781_7770 [tusE].
  X781_7770 [tusE] activates X781_18560 [mnmA] by binding.
  X781_12000 [moaD] binds X781_15820 [moeB].
  X781_12000 [moaD] activates X781_11990 [MOCS2B].
  X781_10870 [ynjE] is linked to X781_14730 [iscS] (relation type not given).
  X781_14730 [iscS] activates X781_15820 [moeB].
  X781_1390 [tusB] activates X781_1380 [tusC].
  X781_14730 [iscS] activates X781_8520 [thiI].

[Genes]
  X781_14730: Cysteine desulfurase [K04487; EC 2.8.1.7]
  X781_4460: Sulfurtransferase TusA [K04085; EC 2.8.1.-]
  X781_1390: sulfur oxidation protein DsrH [K07237]
  X781_1380: sulfur oxidation protein DsrF [K07236]
  X781_1370: Sulfurtransferase TusD-like protein [K07235; EC 2.8.1.-]
  X781_7770: DsrC [K11179; EC 2.8.1.-]
  X781_18560: tRNA-specific 2-thiouridylase mnmA [K00566; EC 2.8.1.13]
  X781_11990: Molybdopterin-converting factor subunit 2 [K03635; EC 2.8.1.12]
  X781_12030: Molybdenum cofactor biosynthesis protein A [K03639; EC 4.1.99.22]
  X781_12000: Molybdopterin synthase sulfur carrier subunit [K03636]
  X781_10870: SseA protein [K21028; EC 2.8.1.11]
  X781_15820: Sulfur carrier protein moaD adenylyltransferase [K21029; EC 2.7.7.80]
  X781_12010: Molybdenum cofactor biosynthesis protein C [K03637; EC 4.6.1.17]
  X781_21850: Molybdopterin adenylyltransferase [K03831; EC 2.7.7.75]
  X781_8520: tRNA sulfurtransferase [K03151; EC 2.8.1.4]
